Tyrosine, Tryptophan, and Phenylalanine Metabolism in Domibacillus enclensis NIO 1016
Subsystem of EMBL GEMs Domibacillus enclensis NIO 1016, a genome-scale metabolic model of Domibacillus enclensis NIO 1016. It holds 19 reactions and 20 genes.
The model file names no subsystems; reactions are grouped by the subsystem or pathway that their identifiers have in BiGG, VMH, KEGG or MetaCyc, so a group may be only a fragment of its pathway.

reaction | equation | compartment | EC | gene rule | PMID
3-deoxy-D-arabino-heptulosonate 7-phosphate synthetase | D-Erythrose 4-phosphate + H2O + Phosphoenolpyruvate -> 2-Dehydro-3-deoxy-D-arabino-heptonate 7-phosphate + Phosphate | cytosol | 2.5.1.54 | WP_045851706.1 | -
3-dehydroquinate synthase | 2-Dehydro-3-deoxy-D-arabino-heptonate 7-phosphate -> 3-Dehydroquinate + Phosphate | cytosol | 4.2.3.4 | WP_045851428.1 | -
3-dehydroquinate dehydratase, irreversible | 3-Dehydroquinate -> 3-Dehydroshikimate + H2O | cytosol | 4.2.1.10 | WP_045850951.1 | -
Shikimate dehydrogenase | 3-Dehydroshikimate + H+ + NADPH <-> NADP+ + Shikimate | cytosol | 1.1.1.282 | WP_045849748.1 | -
Shikimate kinase | ATP + Shikimate -> ADP + H+ + Shikimate 5-phosphate | cytosol | 2.7.1.71 | WP_045852312.1 | -
3-phosphoshikimate 1-carboxyvinyltransferase | Phosphoenolpyruvate + Shikimate 5-phosphate <-> 5-O-(1-Carboxyvinyl)-3-phosphoshikimate + Phosphate | cytosol | 2.5.1.19 | WP_045851432.1 | -
Chorismate synthase | 5-O-(1-Carboxyvinyl)-3-phosphoshikimate -> Chorismate + Phosphate | cytosol | 4.2.3.5 | WP_045851427.1 | -
Anthranilate synthase | Chorismate + L-Glutamine -> Anthranilate + L-Glutamate + H+ + Pyruvate | cytosol | 4.1.3.27 | WP_052698497.1 or WP_076496158.1 | -
Anthranilate phosphoribosyltransferase | Anthranilate + 5-Phospho-alpha-D-ribose 1-diphosphate -> Diphosphate + N-(5-Phospho-D-ribosyl)anthranilate | cytosol | 2.4.2.18 | WP_076496158.1 | -
Phosphoribosylanthranilate isomerase (irreversible) | N-(5-Phospho-D-ribosyl)anthranilate -> 1-(2-Carboxyphenylamino)-1-deoxy-D-ribulose 5-phosphate | cytosol | 5.3.1.24 | - | -
Indole-3-glycerol-phosphate synthase | 1-(2-Carboxyphenylamino)-1-deoxy-D-ribulose 5-phosphate + H+ -> C'-(3-Indolyl)-glycerol 3-phosphate + CO2 + H2O | cytosol | 4.1.1.48 | - | -
Tryptophan synthase (indoleglycerol phosphate) | C'-(3-Indolyl)-glycerol 3-phosphate + L-Serine -> Glyceraldehyde 3-phosphate + H2O + L-Tryptophan | cytosol | 4.2.1.20 | WP_045849578.1 and WP_045849579.1 | -
Tryptophan synthase (indoleglycerol phosphate) | C'-(3-Indolyl)-glycerol 3-phosphate -> Glyceraldehyde 3-phosphate + Indole | cytosol | 4.2.1.20 | WP_045849579.1 | -
Tryptophan synthase (indole) | Indole + L-Serine -> H2O + L-Tryptophan | cytosol | 4.2.1.20 | WP_045849578.1 | -
Phenylalanine transaminase | 2-Oxoglutarate + L-Phenylalanine <-> L-Glutamate + Phenylpyruvate | cytosol | 2.6.1.9 | WP_045849596.1 or WP_045850480.1 or WP_045851104.1 or WP_045851430.1 or WP_045851557.1 | -
Tyrosine transaminase | 2-Oxoglutarate + L-Tyrosine <-> 3-(4-Hydroxyphenyl)pyruvate + L-Glutamate | cytosol | 2.6.1.1, 2.6.1.5, 2.6.1.57 | WP_045849596.1 or WP_045850480.1 or WP_045851430.1 or WP_045851557.1 | -
Chorismate mutase | Chorismate -> Prephenate | cytosol | 5.4.99.5 | WP_045849797.1 or WP_045851429.1 or WP_045851706.1 | -
Prephenate dehydrogenase | NAD+ + Prephenate -> 3-(4-Hydroxyphenyl)pyruvate + CO2 + NADH | cytosol | 1.3.1.12 | WP_045851431.1 | -
Prephenate dehydratase | H+ + Prephenate -> CO2 + H2O + Phenylpyruvate | cytosol | 4.2.1.91 | WP_045849796.1 | -